# Photosynthesis - Oryza sativa japonica (Japanese rice)
KEGG pathway osa00195
Organism: Oryza sativa japonica (Japanese rice) (Eukaryotes > Plants > Monocots > Grass family)
Genes are placed on KEGG's reference pathway by orthology. The organism may not use every step.
Class: Metabolism > Energy metabolism

Photosynthesis in green plants and specialized bacteria is the process of utilizing light energy to synthesize organic compounds from carbon dioxide and water. It consists of the light dependent part (light reaction) and the light independent part (dark reaction, carbon fixation). The light reaction takes place in thylakoid, a membrane-bound compartment inside chloroplasts and cyanobacteria. The light energy is used by photosystems I and II to generate proton motive force and reducing power (NADPH or NADH). The proton motive force is used by ATP synthase to generate ATP, essentially in the same way as the mitochondrial respiratory chain. The supplies of ATP and NAD(P)H are then used to fix carbon dioxide.

## Reactions
  Plastoquinol + Oxidized plastocyanin => Plastoquinone + Reduced plastocyanin. Plastoquinol + 2 Oxidized plastocyanin + 2 H+ <=> Plastoquinone + 2 Reduced plastocyanin + 4 H+ (R03817, EC 7.1.1.6). Catalysed by cytochrome b6-f complex iron-sulfur subunit: ISP (4343570).
  Plastoquinone + H2O => Plastoquinol + Oxygen. 2 H2O + 2 Plastoquinone + 4 hn <=> Oxygen + 2 Plastoquinol (R09503, EC 1.10.3.9). Catalysed by photosystem II P680 reaction center D1 protein: psbA (3131409); photosystem II P680 reaction center D2 protein: psbD (3131412).
  Reduced plastocyanin + Oxidized ferredoxin => Oxidized plastocyanin + Reduced ferredoxin. Reduced plastocyanin + Oxidized ferredoxin + hn <=> Oxidized plastocyanin + Reduced ferredoxin (R09542, EC 1.97.1.12). Catalysed by photosystem I P700 chlorophyll a apoprotein A1: psaA (3131406); photosystem I P700 chlorophyll a apoprotein A2: psaB (3131407); photosystem I iron-sulfur center: psaC (3131408).

## Other genes on the map
  136353720: photosystem II CP47 reaction center protein [K02704]
  psbB (3131410): photosystem II 47 kDa protein [K02704]
  psbC (3131411): photosystem II 44 kDa protein [K02705]
  psbE (3131413): photosystem II protein V [K02707]
  psbF (3131414): photosystem II protein VI [K02708]
  psbH (3131415): photosystem II protein H [K02709]
  psbI (3131416): photosystem II protein I [K02710]
  psbJ (3131471): photosystem II protein J [K02711]
  psbK (3131417): photosystem II protein K [K02712]
  psbL (3131418): photosystem II protein L [K02713]
  psbM (3131419): photosystem II protein M [K02714]
  4324479: oxygen-evolving enhancer protein 1, chloroplastic [K02716]
  4342370: oxygen-evolving enhancer protein 2, chloroplastic [K02717]
  4345346: PsbP-like protein 1, chloroplastic isoform X1 [K02717]
  9268431: PsbP-like protein 1, chloroplastic [K02717]
  B1267B06.4 (4329766): photosynthetic NDH subunit of lumenal location 2, chloroplastic [K08901]
  4330056: photosynthetic NDH subunit of lumenal location 3, chloroplastic [K08901]
  4336432: photosynthetic NDH subunit of lumenal location 3, chloroplastic [K08901]
  4342192: photosynthetic NDH subunit of lumenal location 3, chloroplastic [K08901]
  LP02 (4343515): oxygen-evolving enhancer protein 3, chloroplastic [K08901]
  107276047: photosystem II 10 kDa polypeptide, chloroplastic [K03541]
  4342395: photosystem II 10 kDa polypeptide, chloroplastic [K03541]
  4344899: photosystem II 10 kDa polypeptide, chloroplastic isoform X1 [K03541]
  4324933: photosystem II 22 kDa protein 1, chloroplastic [K03542]
  4337500: photosystem II 22 kDa protein 2, chloroplastic-like [K03542]
  psbT (3131475): photosystem II protein T [K02718]
  PSBW (4327150): photosystem II reaction center W protein, chloroplastic [K02721]
  4339270: photosystem II reaction center W protein, chloroplastic-like [K02721]
  4344539: photosystem II core complex proteins PsbY, chloroplastic [K02723]
  psbZ (3131452): photosystem II protein Z [K02724]
  4332745: photosystem II repair protein PSB27-H1, chloroplastic [K08902]
  OsJ_04705 (4326537): photosystem II reaction center PSB28 protein, chloroplastic [K08903]
  4346326: photosystem I reaction center subunit II, chloroplastic [K02692]
  4343070: photosystem I reaction center subunit IV, chloroplastic [K02693]
  4334300: photosystem I reaction center subunit III, chloroplastic [K02694]
  4347395: photosystem I reaction center subunit V, chloroplastic [K08905]
  GOS5 (4339593): photosystem I reaction center subunit VI, chloroplastic [K02695]
  psaI (3131467): photosystem I subunit VIII [K02696]
  OrsajCp048 (3131473): photosystem I subunit IX [K02697]
  4342404: photosystem I reaction center subunit PsaK, chloroplastic [K02698]
  4352085: photosystem I reaction center subunit XI, chloroplastic [K02699]
  4351694: photosystem I reaction center subunit N, chloroplastic [K02701]
  4335799: photosystem I subunit O [K14332]
  petA (3131402): cytochrome f [K02634]
  petB (3131403): cytochrome b6 [K02635]
  petD (3131404): cytochrome b6/f complex subunit IV [K02637]
  petG (3131405): cytochrome b6/f complex subunit V [K02640]
  petN (3131455): cytochrome b6/f complex subunit VIII [K03689]
  PETE (4339833): plastocyanin, chloroplastic [K02638]
  4333624: ferredoxin [K02639]

## Compounds on the reference map, across all species
H2O; ATP; NADPH; NADP+; Oxygen; ADP; Orthophosphate; Manganese; H+; Plastoquinone; Plastoquinol

## Modules complete in this genome
  F-type ATPase, prokaryotes and chloroplasts (M00157)
  Photosystem II (M00161)
  Photosystem I (M00163)

## Related pathways
  Photosynthesis - antenna proteins; Carbon fixation by Calvin cycle

## References
  Ferreira KN et al. Architecture of the photosynthetic oxygen-evolving center. Science 303:1831-8 (2004) doi:10.1126/science.1093087
  Kamiya N and Shen JR. Crystal structure of oxygen-evolving photosystem II from Thermosynechococcus vulcanus at 3.7-A resolution. Proc Natl Acad Sci U S A 100:98-103 (2003) doi:10.1073/pnas.0135651100
  Zouni A et al. Crystal structure of photosystem II from Synechococcus elongatus at 3.8 A resolution. Nature 409:739-743 (2001) doi:10.1038/35055589
  Jordan P et al. Three-dimensional structure of cyanobacterial photosystem I at 2.5 A resolution. Nature 411:909-917 (2001) doi:10.1038/35082000
  Jones MR and Fyfe PK. Photosynthesis: new light on biological oxygen production. Curr Biol 17:R318-R321 (2001) doi:10.1016/S0960-9822(01)00174-9
  Shen G et al. Assembly of photosystem I. I. Inactivation of the rubA gene encoding a membrane-associated rubredoxin in the cyanobacterium Synechococcus sp. PCC 7002 causes a loss of photosystem I activity. J Biol Chem 277:20343-54 (2002) doi:10.1074/jbc.M201103200
